A KEGG organism pathway
Organism: Candidatus Bodocaedibacter vickermanii (Prokaryotes > Bacteria > Alphaproteobacteria > Bodocaedibacter)
Genes are placed on KEGG's reference pathway by orthology. The organism may not use every step.
Only part of this genome's gene assignments is listed here.

[Reactions]
  5-Carboxy-2-pentenoyl-CoA => (3S)-3-Hydroxyadipyl-CoA. 5-Carboxy-2-pentenoyl-CoA + H2O <=> (3S)-3-Hydroxyadipyl-CoA (R06942, EC 4.2.1.17). Catalysed by enoyl-CoA hydratase: echA8 (CPBP_00410).

Name of this pathway: Caprolactam degradation - Candidatus Bodocaedibacter vickermanii
KEGG pathway pbal00930
Class: Metabolism > Xenobiotics biodegradation and metabolism
